# Sulfoquinovose metabolism - Saccharopolyspora sp. ASAGF58
KEGG pathway sacg00566
Organism: Saccharopolyspora sp. ASAGF58 (Prokaryotes > Bacteria > Actinomycetota > Saccharopolyspora)
Genes are placed on KEGG's reference pathway by orthology. The organism may not use every step.

Reactions:
* UDP-glucose => UDP-6-sulfoquinovose. UDP-glucose + Sulfite <=> UDP-6-sulfoquinovose + H2O (R05775, EC 3.13.1.1). Catalysed by UDP-sulfoquinovose synthase: FDZ84_03715.
* (2R)-3-Sulfolactate <=> 3-Sulfopyruvate. (2R)-3-Sulfolactate + NAD+ <=> 3-Sulfopyruvate + NADH + H+ (R07136, EC 1.1.1.37). Catalysed by malate dehydrogenase: FDZ84_31370.
